CDC45: predicted functional interactions
Reactome functional interaction network. Organism: Homo sapiens.

- CDC45 has a predicted functional interaction (classifier score) with BLM (0.97), CDK1 (0.96), CDT1 (0.95), CHAF1A (0.94), CHAF1B (0.93), DNA2 (0.94), DSCC1 (0.95), DTL (0.95), FEN1 (0.91), PCLAF (0.94), PCNA (0.94), POLD1 (0.97), POLQ (0.89), RECQL4 (0.97), RFC1 (0.89), RFC3 (0.95), RFC4 (0.96), RFC5 (0.93), RNASEH2A (0.96), TICRR (0.93), TIMELESS (0.98), TIPIN (0.95), TOPBP1 (0.95).